Glycine, serine and threonine metabolism in Atopobiaceae sp1 (metagenomic species pangenome msp_1886)
Subsystem of Gut microbiome atlas model msp_1886, a genome-scale metabolic model of Atopobiaceae sp1 (metagenomic species pangenome msp_1886). It holds 13 reactions.
The model file names no subsystems; reactions are grouped by the subsystem or pathway that their identifiers have in BiGG, VMH, KEGG or MetaCyc, so a group may be only a fragment of its pathway.

1. L-serine ammonia-lyase, EC 4.2.1.13, 4.3.1.15, 4.3.1.17, 4.3.1.19
   L-Serine -> NH3 + Pyruvate  (cytosol)

2. ATP:L-aspartate 4-phosphotransferase, EC 2.7.2.4
   ATP + L-Aspartate + H+ <-> ADP + 4-Phospho-L-aspartate  (cytosol)

3. L-Aspartate-4-semialdehyde:NADP+ oxidoreductase (phosphorylating), EC 1.2.1.11
   NADP + Phosphate + L-Aspartate4-semialdehyde <-> NADPH + 4-Phospho-L-aspartate  (cytosol)

4. Sarcosine:oxygen oxidoreductase (demethylating), EC 1.5.3.1
   H2O + O2 + Sarcosine -> H2O2 + Glycine + Formaldehyde  (cytosol)

5. glycine:lipoylprotein oxidoreductase (decarboxylating and, EC 1.4.4.2
   Glycine + H+ + Lipoylprotein -> CO2 + S-Aminomethyldihydrolipoylprotein  (cytosol)

6. L-Cystathionine Lysteine-lyase (deaminating), EC 4.4.1.1
   H2O + Cystathionine <-> NH3 + L-Cysteine + 2-Oxobutyrate  (cytosol)

7. 3-Phospho-D-glycerate:NAD+ 2-oxidoreductase, EC 1.1.1.95
   NADH + H+ + 3-Phosphonooxypyruvate -> NAD + 3-Phosphoglycerate  (cytosol)

8. ATP:L-homoserine O-phosphotransferase, EC 2.7.1.39
   ATP + L-Homoserine -> ADP + O-Phospho-L-homoserine  (cytosol)

9. O-Phospho-L-homoserine phospho-lyase (adding water), EC 4.2.3.1, 4.2.99.2
   H2O + O-Phospho-L-homoserine -> Phosphate + H+ + L-Threonine  (cytosol)

10. L-Serine hydro-lyase (adding indoleglycerol-phosphate), EC 4.2.1.20
   L-Serine + Indoleglycerol phosphate -> H2O + L-Tryptophan + Glyceraldehyde3-phosphate  (cytosol)

11. L-2,4-diaminobutyrate:2-oxoglutarate 4-aminotransferase, EC 2.6.1.76
   L-Glutamate + L-Aspartate4-semialdehyde <-> 2-Oxoglutarate + L-2,4-Diaminobutyrate  (cytosol)

12. L-2,4-diaminobutanoate carboxy-lyase, EC 4.1.1.86
   H+ + L-2,4-Diaminobutyrate -> CO2 + 1,3-Propanediamine  (cytosol)

13. CDPdiacylglycerol:L-serine 3-O-phosphatidyltransferase, EC 2.7.8.8
   L-Serine + CDP-diacylglycerol -> CMP + H+ + ps_BS  (cytosol)